L-histidine degradation into L-glutamate in Helopsaltes ochotensis

Class: Amino-acid degradation. Proteins placed by automatic annotation (unreviewed entries).

Sub-pathway: N-formimidoyl-L-glutamate from L-histidine
Step 3 of 3: imidazolonepropionase (EC 3.5.2.7). Genes: Amdhd1 (LOCOCH_R05449, A0A7L1RVH2)
  4-imidazolone-5-propanoate + H2O = N-formimidoyl-L-glutamate [RHEA:23660]

Not placed at a step:
Other members. Genes: Ftcd (LOCOCH_R08392, A0A7L1S6S6)
